Organism: Daucus carota
Source: MapMan bin assignment (PLAZA 5.0)

Genes assigned to this bin (1):
- DCAR_014341

MapMan bin: Multi-process regulation > phosphatidylinositol and inositol phosphate system > biosynthesis > phosphatidylinositol kinase activities > phosphatidylinositol 4-kinase activities > phosphatidylinositol 4-kinase (PI4K-beta)
Identifier: 27.5.1.4.2.2
Parent bin: Multi-process regulation > phosphatidylinositol and inositol phosphate system > biosynthesis > phosphatidylinositol kinase activities > phosphatidylinositol 4-kinase activities
